# Tyrosine metabolism - Acinetobacter chinensis
KEGG pathway achi00350
Organism: Acinetobacter chinensis (Prokaryotes > Bacteria > other Gammaproteobacteria > Acinetobacter)
Genes are placed on KEGG's reference pathway by orthology. The organism may not use every step.
Class: Metabolism > Amino acid metabolism

[Reactions]
L-Tyrosine <=> 3-(4-Hydroxyphenyl)pyruvate. L-Tyrosine + 2-Oxoglutarate <=> 3-(4-Hydroxyphenyl)pyruvate + L-Glutamate (R00734, EC 2.6.1.1, 2.6.1.57, 2.6.1.9). Catalysed by aspartate aminotransferase: CDG60_07000; histidinol-phosphate aminotransferase: CDG60_14790; aromatic-amino-acid transaminase: CDG60_09335.
5-Carboxymethyl-2-hydroxymuconate <=> 5-Carboxy-2-oxohept-3-enedioate (R04379, EC 5.3.3.10). Catalysed by 5-carboxymethyl-2-hydroxymuconate isomerase: CDG60_04780.
3-Fumarylpyruvate => Pyruvate + Fumarate. 3-Fumarylpyruvate + H2O <=> Fumarate + Pyruvate (R01085, EC 3.7.1.20). Catalysed by fumarylpyruvate hydrolase: CDG60_14150.
4-Hydroxyphenylacetate => 3,4-Dihydroxyphenylacetate. 4-Hydroxyphenylacetate + Oxygen + NADH + H+ <=> 3,4-Dihydroxyphenylacetate + NAD+ + H2O (R02698, EC 1.14.14.9). Catalysed by 4-hydroxyphenylacetate 3-monooxygenase: CDG60_14185.
Succinate semialdehyde => Succinate. Succinate semialdehyde + NAD+ + H2O <=> Succinate + NADH + H+ (R00713, EC 1.2.1.16). Catalysed by succinate-semialdehyde dehydrogenase / glutarate-semialdehyde dehydrogenase: CDG60_06730, CDG60_12930, CDG60_14235.
Succinate semialdehyde => Succinate. Succinate semialdehyde + NADP+ + H2O <=> Succinate + NADPH + H+ (R00714, EC 1.2.1.16, 1.2.1.79). Catalysed by succinate-semialdehyde dehydrogenase / glutarate-semialdehyde dehydrogenase: CDG60_06730, CDG60_12930, CDG60_14235.
3-Hydroxyphenylacetate => 3,4-Dihydroxyphenylacetate. 3-Hydroxyphenylacetate + Oxygen + NADH + H+ <=> 3,4-Dihydroxyphenylacetate + NAD+ + H2O (R03299, EC 1.14.14.9). Catalysed by 4-hydroxyphenylacetate 3-monooxygenase: CDG60_14185.
3,4-Dihydroxyphenylethyleneglycol <=> 3,4-Dihydroxymandelaldehyde. 3,4-Dihydroxyphenylethyleneglycol + NAD+ <=> 3,4-Dihydroxymandelaldehyde + NADH + H+ (R04880, EC 1.1.1.1). Catalysed by S-(hydroxymethyl)glutathione dehydrogenase / alcohol dehydrogenase: CDG60_09345; alcohol dehydrogenase: CDG60_10520.
